Menaquinone biosynthesis in Bifidobacterium oedipodis

Class: Quinol/quinone metabolism. Proteins placed by automatic annotation (unreviewed entries).

Sub-pathway: menaquinol from 1,4-dihydroxy-2-naphthoate
Step 1 of 2: 1,4-dihydroxy-2-naphthoate polyprenyltransferase (EC 2.5.1.74). Genes: menA (G1C95_1365, A0A7Y0EPQ0)
  an all-trans-polyprenyl diphosphate + 1,4-dihydroxy-2-naphthoate + H(+) = a 2-demethylmenaquinol + CO2 + diphosphate [RHEA:26478]
